A KEGG organism pathway
Organism: Beggiatoa leptomitoformis (Prokaryotes > Bacteria > other Gammaproteobacteria > Beggiatoa)
The steps and any description are KEGG's general ones. This genome's genes are matched to them by orthology.

## Reaction sequence 1 (genes listed for only part of it)
(1) D-Erythrose 4-phosphate <=> 4-Phospho-D-erythronate. Reaction R01825. No gene is listed for this step.
(2) 4-Phospho-D-erythronate <=> 2-Oxo-3-hydroxy-4-phosphobutanoate. 4-Phospho-D-erythronate + NAD+ <=> 2-Oxo-3-hydroxy-4-phosphobutanoate + NADH + H+ (R04210, EC 1.1.1.290). Catalysed by erythronate-4-phosphate dehydrogenase: pdxB (AL038_16885).
(3) 2-Oxo-3-hydroxy-4-phosphobutanoate <=> O-Phospho-4-hydroxy-L-threonine. O-Phospho-4-hydroxy-L-threonine + 2-Oxoglutarate <=> 2-Oxo-3-hydroxy-4-phosphobutanoate + L-Glutamate (R05085, EC 2.6.1.52). Catalysed by phosphoserine aminotransferase: serC (AL038_04685).
(4) O-Phospho-4-hydroxy-L-threonine => 2-Amino-3-oxo-4-phosphonooxybutyrate. O-Phospho-4-hydroxy-L-threonine + NAD+ <=> 2-Amino-3-oxo-4-phosphonooxybutyrate + NADH + H+ (R05681, EC 1.1.1.262). Catalysed by 4-hydroxythreonine-4-phosphate dehydrogenase: pdxA (AL038_09060).
(5) 2-Amino-3-oxo-4-phosphonooxybutyrate => 3-Amino-2-oxopropyl phosphate. 2-Amino-3-oxo-4-phosphonooxybutyrate <=> 3-Amino-2-oxopropyl phosphate + CO2 (R07406, EC 1.1.1.262). Catalysed by 4-hydroxythreonine-4-phosphate dehydrogenase: pdxA.
(6) 3-Amino-2-oxopropyl phosphate => Pyridoxine phosphate. 3-Amino-2-oxopropyl phosphate + 1-Deoxy-D-xylulose 5-phosphate <=> Pyridoxine phosphate + Orthophosphate + 2 H2O (R05838, EC 2.6.99.2). Catalysed by pyridoxine 5-phosphate synthase: pdxJ (AL038_10195).
(7) Pyridoxine phosphate => Pyridoxal phosphate. Pyridoxine phosphate + Oxygen <=> Hydrogen peroxide + Pyridoxal phosphate (R00278, EC 1.4.3.5). Catalysed by pyridoxamine 5'-phosphate oxidase: pdxH (AL038_01580).

## Further reactions
- O-Phospho-4-hydroxy-L-threonine => 4-Hydroxy-L-threonine. O-Phospho-4-hydroxy-L-threonine + H2O <=> 4-Hydroxy-L-threonine + Orthophosphate (R05086, EC 4.2.3.1). Catalysed by threonine synthase: AL038_15110.
- Pyridoxine <=> Pyridoxal. Pyridoxine + Oxygen <=> Pyridoxal + Hydrogen peroxide (R01711, EC 1.4.3.5). Catalysed by pyridoxamine 5'-phosphate oxidase: pdxH.
- Pyridoxamine phosphate => Pyridoxal phosphate. Pyridoxamine phosphate + H2O + Oxygen <=> Pyridoxal phosphate + Ammonia + Hydrogen peroxide (R00277, EC 1.4.3.5). Catalysed by pyridoxamine 5'-phosphate oxidase: pdxH.
- Pyridoxamine <=> Pyridoxal. Pyridoxamine + H2O + Oxygen <=> Pyridoxal + Ammonia + Hydrogen peroxide (R01710, EC 1.4.3.5). Catalysed by pyridoxamine 5'-phosphate oxidase: pdxH.

This pathway is Vitamin B6 metabolism - Beggiatoa leptomitoformis.
KEGG pathway blep00750
Class: Metabolism > Metabolism of cofactors and vitamins
